Organism: Leifsonia aquatica. Proteins placed by automatic annotation (unreviewed entries).

Sub-pathway: (S)-dihydroorotate from bicarbonate
Step 1 of 3: carbamoyl-phosphate synthase (glutamine-hydrolyzing) (EC 6.3.5.5); glutaminase (EC 3.5.1.2). Genes: carA (FHX33_001359, A0A7W4UV43)
  hydrogencarbonate + L-glutamine + 2 ATP + H2O = carbamoyl phosphate + L-glutamate + 2 ADP + phosphate + 2 H(+) [RHEA:18633]
  L-glutamine + H2O = L-glutamate + NH4(+) [RHEA:15889]
Step 1 of 3: carbamoyl-phosphate synthase (glutamine-hydrolyzing) (EC 6.3.5.5); carbamoyl-phosphate synthase (ammonia) (EC 6.3.4.16). Genes: carB (FHX33_001358, A0A7W4UUR8)
  hydrogencarbonate + L-glutamine + 2 ATP + H2O = carbamoyl phosphate + L-glutamate + 2 ADP + phosphate + 2 H(+) [RHEA:18633]
  hydrogencarbonate + NH4(+) + 2 ATP = carbamoyl phosphate + 2 ADP + phosphate + 2 H(+) [RHEA:18029]
Step 2 of 3: aspartate carbamoyltransferase (EC 2.1.3.2). Genes: pyrB (FHX33_001362, A0A7W4UUT2)
  carbamoyl phosphate + L-aspartate = N-carbamoyl-L-aspartate + phosphate + H(+) [RHEA:20013]
Step 3 of 3: dihydroorotase (EC 3.5.2.3). Genes: pyrC (FHX33_001361, A0A7W4UUM9)
  (S)-dihydroorotate + H2O = N-carbamoyl-L-aspartate + H(+) [RHEA:24296]

Sub-pathway: orotate from (S)-dihydroorotate (quinone route)
Step 1 of 1: dihydroorotate dehydrogenase (quinone) (EC 1.3.5.2). Genes: pyrD (FHX33_001496, A0A7W4UUW9)
  (S)-dihydroorotate + a quinone = orotate + a quinol [RHEA:30187]

Sub-pathway: UMP from orotate
Step 1 of 2: orotate phosphoribosyltransferase (EC 2.4.2.10). Genes: pyrE (FHX33_003555, A0A7W4UYW7)
  orotidine 5'-phosphate + diphosphate = orotate + 5-phospho-alpha-D-ribose 1-diphosphate [RHEA:10380]
Step 2 of 2: orotidine-5'-phosphate decarboxylase (EC 4.1.1.23). Genes: FHX33_001357 (A0A7W4UUN1)
  orotidine 5'-phosphate + H(+) = UMP + CO2 [RHEA:11596]

Pathway: UMP biosynthesis via de novo pathway (pyrimidine metabolism) in Leifsonia aquatica.
